Organism: Populus trichocarpa
Source: MapMan bin assignment (PLAZA 5.0)

Genes assigned to this bin (4):
- LOC7458656 (uncharacterized LOC7458656)
- LOC18094954 (uncharacterized LOC18094954)
- LOC18101371 (uncharacterized LOC18101371)
- LOC7469866 (uncharacterized LOC7469866)

MapMan bin: Solute transport > carrier-mediated transport > APC superfamily > aromatic amino acid transporter (HAAAP)
Identifier: 24.2.3.8
Parent bin: Solute transport > carrier-mediated transport > APC superfamily
